A KEGG organism pathway
Organism: Mixta intestinalis (Prokaryotes > Bacteria > Enterobacteria > Mixta)
Projected from a reference pathway through KEGG orthologs, so not all of it need apply to this organism.

Reactions
* UDP-N-acetyl-alpha-D-glucosamine => UDP-N-acetyl-3-(1-carboxyvinyl)-D-glucosamine. Phosphoenolpyruvate + UDP-N-acetyl-alpha-D-glucosamine <=> UDP-N-acetyl-3-(1-carboxyvinyl)-D-glucosamine + Orthophosphate (R00660, EC 2.5.1.7). Catalysed by UDP-N-acetylglucosamine 1-carboxyvinyltransferase: murA (C7M51_04033).
* UDP-N-acetyl-3-(1-carboxyvinyl)-D-glucosamine => UDP-N-acetylmuramate. UDP-N-acetylmuramate + NAD+ <=> UDP-N-acetyl-3-(1-carboxyvinyl)-D-glucosamine + NADH + H+ (R03191, EC 1.3.1.98). Catalysed by UDP-N-acetylmuramate dehydrogenase: murB (C7M51_03148).
* UDP-N-acetylmuramate => UDP-N-acetylmuramoyl-L-alanine. ATP + UDP-N-acetylmuramate + L-Alanine <=> ADP + Orthophosphate + UDP-N-acetylmuramoyl-L-alanine (R03193, EC 6.3.2.8). Catalysed by UDP-N-acetylmuramate--alanine ligase: murC (C7M51_00027).
* UDP-N-acetylmuramoyl-L-alanine => UDP-N-acetylmuramoyl-L-alanyl-D-glutamate. ATP + UDP-N-acetylmuramoyl-L-alanine + D-Glutamate <=> ADP + Orthophosphate + UDP-N-acetylmuramoyl-L-alanyl-D-glutamate (R02783, EC 6.3.2.9). Catalysed by UDP-N-acetylmuramoylalanine--D-glutamate ligase: murD (C7M51_00024).
* UDP-N-acetylmuramoyl-L-alanyl-gamma-D-glutamyl-L-lysine + D-Alanyl-D-alanine => UDPMurNAc(oyl-L-Ala-D-gamma-Glu-L-Lys-D-Ala-D-Ala). ATP + UDP-N-acetylmuramoyl-L-alanyl-gamma-D-glutamyl-L-lysine + D-Alanyl-D-alanine <=> ADP + Orthophosphate + UDPMurNAc(oyl-L-Ala-D-gamma-Glu-L-Lys-D-Ala-D-Ala) (R04573, EC 6.3.2.10). Catalysed by UDP-N-acetylmuramoyl-tripeptide--D-alanyl-D-alanine ligase: murF (C7M51_00022).
* UDPMurNAc(oyl-L-Ala-D-gamma-Glu-L-Lys-D-Ala-D-Ala) + di-trans,poly-cis-Undecaprenyl phosphate => MurAc(oyl-L-Ala-D-gamma-Glu-L-Lys-D-Ala-D-Ala)-diphospho-undecaprenol. UDPMurNAc(oyl-L-Ala-D-gamma-Glu-L-Lys-D-Ala-D-Ala) + di-trans,poly-cis-Undecaprenyl phosphate <=> UMP + MurAc(oyl-L-Ala-D-gamma-Glu-L-Lys-D-Ala-D-Ala)-diphospho-undecaprenol (R05629, EC 2.7.8.13). Catalysed by phospho-N-acetylmuramoyl-pentapeptide-transferase: mraY (C7M51_00023).
* MurAc(oyl-L-Ala-D-gamma-Glu-L-Lys-D-Ala-D-Ala)-diphospho-undecaprenol => Undecaprenyl-diphospho-N-acetylmuramoyl-(N-acetylglucosamine)-L-alanyl-gamma-D-glutamyl-L-lysyl-D-alanyl-D-alanine. MurAc(oyl-L-Ala-D-gamma-Glu-L-Lys-D-Ala-D-Ala)-diphospho-undecaprenol + UDP-N-acetyl-alpha-D-glucosamine <=> Undecaprenyl-diphospho-N-acetylmuramoyl-(N-acetylglucosamine)-L-alanyl-gamma-D-glutamyl-L-lysyl-D-alanyl-D-alanine + UDP (R05662, EC 2.4.1.227). Catalysed by UDP-N-acetylglucosamine--N-acetylmuramyl-(pentapeptide) pyrophosphoryl-undecaprenol N-acetylglucosamine transferase: murG (C7M51_00026).
* UDP-N-acetylmuramoyl-L-alanyl-D-glutamate => UDP-N-acetylmuramoyl-L-alanyl-gamma-D-glutamyl-meso-2,6-diaminopimelate. ATP + UDP-N-acetylmuramoyl-L-alanyl-D-glutamate + meso-2,6-Diaminoheptanedioate <=> ADP + Orthophosphate + UDP-N-acetylmuramoyl-L-alanyl-gamma-D-glutamyl-meso-2,6-diaminopimelate (R02788, EC 6.3.2.13). Catalysed by UDP-N-acetylmuramoyl-L-alanyl-D-glutamate--2,6-diaminopimelate ligase: murE (C7M51_00021).
* UDP-N-acetylmuramoyl-L-alanyl-gamma-D-glutamyl-meso-2,6-diaminopimelate + D-Alanyl-D-alanine => UDP-N-acetylmuramoyl-L-alanyl-D-glutamyl-6-carboxy-L-lysyl-D-alanyl-D-alanine. ATP + UDP-N-acetylmuramoyl-L-alanyl-gamma-D-glutamyl-meso-2,6-diaminopimelate + D-Alanyl-D-alanine <=> ADP + Orthophosphate + UDP-N-acetylmuramoyl-L-alanyl-D-glutamyl-6-carboxy-L-lysyl-D-alanyl-D-alanine (R04617, EC 6.3.2.10). Catalysed by UDP-N-acetylmuramoyl-tripeptide--D-alanyl-D-alanine ligase: murF.
* UDP-N-acetylmuramoyl-L-alanyl-D-glutamyl-6-carboxy-L-lysyl-D-alanyl-D-alanine + di-trans,poly-cis-Undecaprenyl phosphate => Undecaprenyl-diphospho-N-acetylmuramoyl-L-alanyl-D-glutamyl-meso-2,6-diaminopimeloyl-D-alanyl-D-alanine. UDP-N-acetylmuramoyl-L-alanyl-D-glutamyl-6-carboxy-L-lysyl-D-alanyl-D-alanine + di-trans,poly-cis-Undecaprenyl phosphate <=> UMP + Undecaprenyl-diphospho-N-acetylmuramoyl-L-alanyl-D-glutamyl-meso-2,6-diaminopimeloyl-D-alanyl-D-alanine (R05630, EC 2.7.8.13). Catalysed by phospho-N-acetylmuramoyl-pentapeptide-transferase: mraY.
* Undecaprenyl-diphospho-N-acetylmuramoyl-L-alanyl-D-glutamyl-meso-2,6-diaminopimeloyl-D-alanyl-D-alanine => Undecaprenyl-diphospho-N-acetylmuramoyl-(N-acetylglucosamine)-L-alanyl-D-glutamyl-meso-2,6-diaminopimeloyl-D-alanyl-D-alanine. Undecaprenyl-diphospho-N-acetylmuramoyl-L-alanyl-D-glutamyl-meso-2,6-diaminopimeloyl-D-alanyl-D-alanine + UDP-N-acetyl-alpha-D-glucosamine <=> Undecaprenyl-diphospho-N-acetylmuramoyl-(N-acetylglucosamine)-L-alanyl-D-glutamyl-meso-2,6-diaminopimeloyl-D-alanyl-D-alanine + UDP (R05032, EC 2.4.1.227). Catalysed by UDP-N-acetylglucosamine--N-acetylmuramyl-(pentapeptide) pyrophosphoryl-undecaprenol N-acetylglucosamine transferase: murG.
* UDP-N-acetyl-3-(1-carboxyvinyl)-D-glucosamine => UDP-N-acetylmuramate. UDP-N-acetylmuramate + NADP+ <=> UDP-N-acetyl-3-(1-carboxyvinyl)-D-glucosamine + NADPH + H+ (R03192, EC 1.3.1.98). Catalysed by UDP-N-acetylmuramate dehydrogenase: murB.
* D-Alanine <=> D-Alanyl-D-alanine. ATP + 2 D-Alanine <=> ADP + Orthophosphate + D-Alanyl-D-alanine (R01150, EC 6.3.2.4). Catalysed by D-alanine-D-alanine ligase: ddl (C7M51_00028).
* trans,trans-Farnesyl diphosphate => di-trans,poly-cis-Undecaprenyl diphosphate. trans,trans-Farnesyl diphosphate + 8 Isopentenyl diphosphate <=> di-trans,poly-cis-Undecaprenyl diphosphate + 8 Diphosphate (R06447, EC 2.5.1.31). Catalysed by undecaprenyl diphosphate synthase: uppS (C7M51_00135).
* di-trans,poly-cis-Undecaprenyl diphosphate => di-trans,poly-cis-Undecaprenyl phosphate. di-trans,poly-cis-Undecaprenyl diphosphate + H2O <=> di-trans,poly-cis-Undecaprenyl phosphate + Orthophosphate (R05627, EC 3.6.1.27). Catalysed by undecaprenyl-diphosphatase: uppP (C7M51_02766); undecaprenyl-diphosphatase: ybjG (C7M51_00697).

Other genes on the map
* mtgA (C7M51_04015): Biosynthetic peptidoglycan transglycosylase [K03814; EC 2.4.99.28]
* mrcA (C7M51_03853): Penicillin-binding protein 1A [K05366; EC 2.4.99.28, 3.4.16.4]
* mrcB (C7M51_00110): Penicillin-binding protein 1B [K05365; EC 2.4.99.28, 3.4.16.4]
* pbpC (C7M51_02352): Penicillin-binding protein 1C [K05367; EC 2.4.99.28]
* mrdA (C7M51_00512): Peptidoglycan D,D-transpeptidase MrdA [K05515; EC 3.4.16.4]
* ftsI_1 (C7M51_00020): Peptidoglycan D,D-transpeptidase FtsI [K03587; EC 3.4.16.4]
* ftsI_2 (C7M51_02595): Peptidoglycan D,D-transpeptidase FtsI [K03587; EC 3.4.16.4]
* dacC (C7M51_00695): D-alanyl-D-alanine carboxypeptidase DacC [K07258; EC 3.4.16.4]
* dacD (C7M51_01842): D-alanyl-D-alanine carboxypeptidase DacD [K07258; EC 3.4.16.4]
* dacA (C7M51_00509): D-alanyl-D-alanine carboxypeptidase DacA [K07258; EC 3.4.16.4]
* dacB (C7M51_04043): D-alanyl-D-alanine carboxypeptidase DacB [K07259; EC 3.4.16.4, 3.4.21.-]

The pathway described above: Peptidoglycan biosynthesis - Mixta intestinalis
KEGG pathway mint00550
Class: Metabolism > Glycan biosynthesis and metabolism
